Pathway: Cytoskeleton in muscle cells - Kazachstania africana
KEGG pathway kaf04820
Organism: Kazachstania africana (Eukaryotes > Fungi > Ascomycetes > Saccharomycetes)
Projected from a reference pathway through KEGG orthologs, so not all of it need apply to this organism.
Class: Cellular Processes > Cell motility

## Genes
* KAFR0E01750 (KAFR_0E01750): hypothetical protein [K10352]
* KAFR0D03350 (KAFR_0D03350): hypothetical protein [K10364]
* KAFR0A02570 (KAFR_0A02570): hypothetical protein [K10365]
* KAFR0B04430 (KAFR_0B04430): hypothetical protein [K01689; EC 4.2.1.11]
* KAFR0E02300 (KAFR_0E02300): hypothetical protein [K01689; EC 4.2.1.11]
* KAFR0A01650 (KAFR_0A01650): hypothetical protein [K01490; EC 3.5.4.6]
* KAFR0C05670 (KAFR_0C05670): hypothetical protein [K01490; EC 3.5.4.6]
